protein > synthesis > ribosomal protein > prokaryotic > chloroplast > 50S subunit > L22
Physcomitrium patens, MapMan bin assignment (MapMan 3, cosmoss V1.6)

Identifier: 29.2.1.1.1.2.22
Parent bin: protein > synthesis > ribosomal protein > prokaryotic > chloroplast > 50S subunit

Genes assigned to this bin (2):
- Pp1s114_87V6.1
- Pp1s114_87V6.2
